Protein homeostasis > ubiquitin-proteasome system > ubiquitin-fold protein conjugation > MUB conjugation > conjugation E2 protein
Malus domestica, MapMan bin assignment (PLAZA 5.0)

Identifier: 19.2.2.5.2
Parent bin: Protein homeostasis > ubiquitin-proteasome system > ubiquitin-fold protein conjugation > MUB conjugation

Genes assigned to this bin (13):
MD01G1214300, MD12G1190900, MD03G1041600, MD06G1100400, MD11G1042500, MD01G1075300, MD07G1283900, MD11G1052000, MD14G1119900, MD04G1176600, MD05G1121200, MD03G1049800, MD07G1144200
